Organism: Schizosaccharomyces pombe

Inferred computationally, by protein orthology, from the curated human pathway; names of forms and residue numbers follow that pathway's proteins.

Steps (the source gives no order):

Step 1. Na+/Cl- cotransport
Inputs: Cl- [extracellular region] + Na+ [extracellular region]
Outputs: Na+ [cytosol] + Cl- [cytosol]
Catalysed by: SLC12A3 (SPBC18H10.16) [plasma membrane], sodium:chloride symporter activity
References, PMID: 8812482, 8528245

Step 2. Na+, K+/2Cl- cotransport
Inputs: K+ [extracellular region] + 2 Cl- [extracellular region] + Na+ [extracellular region]
Outputs: K+ [cytosol] + Na+ [cytosol] + 2 Cl- [cytosol]
Catalysed by: SLC12A1,2 [plasma membrane], sodium:potassium:chloride symporter activity
Where:
  SLC12A1,2 = any of SLC12A1 (SPBC18H10.16), SLC12A2 (SPBC18H10.16)
References, PMID: 7629105, 8640224

Step 3. SLC12A3 binds SLC12A3 inhibitors
Inputs: SLC12A3 (SPBC18H10.16) [plasma membrane] + SLC12A3 inhibitors [extracellular region]
Outputs: SLC12A3:SLC12A3 inhibitors [plasma membrane]
Where:
  SLC12A3 inhibitors = any of chlorothiazide, hydrochlorothiazide, metolazone, bendroflumethiazide, benzthiazide, polythiazide, trichlormethiazide, quinethazone
  chlorothiazide = chlorothiazide [Guide to Pharmacology:4835]
  hydrochlorothiazide = hydrochlorothiazide [Guide to Pharmacology:4836]
  metolazone = metolazone [Guide to Pharmacology:4838]
  bendroflumethiazide = bendroflumethiazide [Guide to Pharmacology:7122]
  benzthiazide = benzthiazide [Guide to Pharmacology:7125]
  polythiazide = polythiazide [Guide to Pharmacology:7274]
  trichlormethiazide = trichlormethiazide [Guide to Pharmacology:7314]
  quinethazone = quinethazone [Guide to Pharmacology:7289]
  SLC12A3:SLC12A3 inhibitors = complex of SLC12A3 (SPBC18H10.16), SLC12A3 inhibitors
References, PMID: 29667175, 13785791, 20528637

Participating genes (1): SPBC18H10.16

These steps make up the pathway: Cation-coupled Chloride cotransporters
Reactome R-SPO-426117; GO: chloride transmembrane transport (GO:1902476)

Part of: SLC-mediated transport of inorganic anions

References, PMID: 12739168, 15788703